A KEGG organism pathway
Organism: Kytococcus sedentarius (Prokaryotes > Bacteria > Actinomycetota > Kytococcus)
Projected from a reference pathway through KEGG orthologs, so not all of it need apply to this organism.
Only part of this genome's gene assignments is listed here.

## Interactions and regulation (reference wiring, genes placed by orthology)
* Ksed_03370 [penP] inhibits beta-Lactam antibiotics.
* beta-Lactam antibiotics inhibits Ksed_09230 [mrdA] and Ksed_16620 [ftsI].
* beta-Lactam antibiotics indirectly activates Ksed_12590 [oppC].
* Ksed_12590 [oppC] indirectly activates Ksed_07520 [nagZ].

## Genes
* Ksed_07520: beta-glucosidase-like glycosyl hydrolase [K01207; EC 3.2.1.52]
* Ksed_16620: cell division protein FtsI/penicillin-binding protein 2 [K03587; EC 3.4.16.4]
* Ksed_09230: cell division protein FtsI/penicillin-binding protein 2 [K05515; EC 3.4.16.4]
* Ksed_12590: ABC-type dipeptide/oligopeptide/nickel transport system, permease component [K15582]
* Ksed_03370: hypothetical protein [K17836; EC 3.5.2.6]

This pathway is beta-Lactam resistance - Kytococcus sedentarius.
KEGG pathway kse01501
Class: Human Diseases > Drug resistance: antimicrobial

The beta-lactam antibiotics are the most widely used group of antibiotics, which exert their effect by interfering with the structural crosslinking of peptidoglycans in bacterial cell walls. Over the past decades, a rapid increase in the number of beta-lactam-resistant clinical isolates is observed. Bacterial resistance to beta-lactam antibiotics can be achieved by any of the following strategies: producing inactivating enzymes called beta-lactamases, altering the beta-lactam targets of penicillin-binding proteins (PBPs), reducing transport of beta-lactams into the periplasmic space via changes in porins, and using the mechanisms for exclusion of beta-lactams by way of efflux pumps. Resistance may result from intrinsic properties of organisms, through gene mutations, and through plasmid- and transposon-specified genes.

## Modules complete in this genome
* beta-Lactam resistance, Bla system (M00627)
